MapMan bin: Vesicle trafficking > multi-pathway trafficking regulation > clathrin coated vesicle (CCV) machinery > AP-1 trans-Golgi network cargo adaptor complex > medium subunit mu (AP1M)
Species: Lotus japonicus
Database: MapMan bin assignment (MapMan store resource 543)
Identifier: 22.5.1.2.3
Parent bin: Vesicle trafficking > multi-pathway trafficking regulation > clathrin coated vesicle (CCV) machinery > AP-1 trans-Golgi network cargo adaptor complex

Genes assigned to this bin (2):
- lotjagi4g1v0156900
- lotjagi2g1v0323900
